# Protein biosynthesis > ribosome biogenesis > small ribosomal subunit (SSU) > SSU proteome > component RPS28

Organism: Coffea canephora
Source: MapMan bin assignment (PLAZA 5.0)

Genes assigned to this bin (2):
- Cc11_g00730
- Cc06_g23210

Identifier: 17.1.3.1.30
Parent bin: Protein biosynthesis > ribosome biogenesis > small ribosomal subunit (SSU) > SSU proteome
